MapMan bin: Protein biosynthesis > aminoacyl-tRNA synthetase activities > proline-tRNA ligase
Species: Spirodela polyrhiza
Database: MapMan bin assignment (PLAZA 5.0)
Identifier: 17.2.17
Parent bin: Protein biosynthesis > aminoacyl-tRNA synthetase activities

Genes assigned to this bin (2):
- Spipo2G0003800
- Spipo4G0036500
